EMBL GEMs Photorhabdus temperata subsp thracensis DSM 15199: Arginine and proline metabolism
Organism: Photorhabdus temperata subsp thracensis DSM 15199
37 reactions and 37 genes.
The model file names no subsystems; reactions are grouped by the subsystem or pathway that their identifiers have in BiGG, VMH, KEGG or MetaCyc, so a group may be only a fragment of its pathway.

- N2-Acetyl-L-ornithine + H2O → Acetate + Ornithine in the cytosol. Acetylornithine deacetylase (EC 3.5.1.16), encoded by WP_046974426.1.
- Carbamoyl phosphate + Ornithine ⇌ L-Citrulline + H+ + Phosphate in the cytosol. Ornithine carbamoyltransferase (EC 2.1.3.3), encoded by WP_046974909.1.
- L-Aspartate + ATP + L-Citrulline → AMP + N(omega)-(L-Arginino)succinate + H+ + Diphosphate in the cytosol. Argininosuccinate synthase (EC 6.3.4.5), encoded by WP_046974320.1 or WP_046974422.1 or WP_046974423.1.
- N(omega)-(L-Arginino)succinate ⇌ L-Arginine + Fumarate in the cytosol. Argininosuccinate lyase (EC 4.3.2.1), encoded by WP_046974422.1.
- L-Arginine + H+ → Agmatine + CO2 in the cytosol. Arginine decarboxylase (EC 4.1.1.19), encoded by WP_046975507.1.
- Agmatine + H2O → Putrescine + Urea in the cytosol. Agmatinase (EC 3.5.3.11), encoded by WP_046975508.1.
- 2-Oxoglutarate + Putrescine → 4-Aminobutanal + L-Glutamate in the cytosol. Putrescine Transaminase (EC 2.6.1.82), encoded by WP_046974221.1.
- 4-Aminobutanal + H2O + NAD+ → 4-Aminobutanoate + 2 H+ + NADH in the cytosol. Aminobutyraldehyde dehydrogenase (EC 1.2.1.3), encoded by WP_046976271.1.
- 4-Aminobutanoate + 2-Oxoglutarate → L-Glutamate + Succinic semialdehyde in the cytosol. 4-aminobutyrate transaminase (EC 2.6.1.19), encoded by WP_046974252.1 or WP_046975365.1 or WP_046976269.1.
- Acetyl-CoA + L-Glutamate → N-Acetyl-L-glutamate + CoA + H+ in the cytosol. N-acetylglutamate synthase (EC 2.3.1.1), encoded by WP_046974097.1.
- N-Acetyl-L-glutamate + ATP → N-Acetyl-L-glutamyl 5-phosphate + ADP in the cytosol. Acetylglutamate kinase (EC 2.7.2.8), encoded by WP_046974424.1.
- N-Acetyl-L-glutamate 5-semialdehyde + NADP+ + Phosphate ⇌ N-Acetyl-L-glutamyl 5-phosphate + H+ + NADPH in the cytosol. N-acetyl-g-glutamyl-phosphate reductase (EC 1.2.1.38), encoded by WP_046974425.1.
- N2-Acetyl-L-ornithine + 2-Oxoglutarate ⇌ N-Acetyl-L-glutamate 5-semialdehyde + L-Glutamate in the cytosol. Acetylornithine transaminase (EC 2.6.1.11), encoded by WP_046973477.1 or WP_046974221.1 or WP_046974252.1 or WP_046974307.1.
- N-Acetyl-L-glutamate 5-semialdehyde + H2O → Acetate + L-Glutamate 5-semialdehyde in the cytosol. N-acetylornithine deacetylase, encoded by WP_046974426.1.
- L-Glutamate 5-semialdehyde → 1-Pyrroline-5-carboxylate + H+ + H2O in the cytosol. L-glutamate 5-semialdehyde dehydratase (spontaneous), spontaneous (no gene).
- 1-Pyrroline-5-carboxylate + 2 H2O + NAD+ → L-Glutamate + H+ + NADH in the cytosol. 1-pyrroline-5-carboxylate dehydrogenase (EC 1.5.1.12), encoded by WP_046976452.1.
- ATP + L-Glutamate → ADP + L-Glutamate 5-phosphate in the cytosol. Glutamate 5-kinase (EC 2.7.2.11), encoded by WP_046976649.1.
- L-Glutamate 5-phosphate + H+ + NADPH → L-Glutamate 5-semialdehyde + NADP+ + Phosphate in the cytosol. Glutamate-5-semialdehyde dehydrogenase (EC 1.2.1.41), encoded by WP_046973696.1.
- 1-Pyrroline-5-carboxylate + 2 H+ + NADPH → NADP+ + L-Proline in the cytosol. Pyrroline-5-carboxylate reductase (EC 1.5.1.2), encoded by WP_046975109.1.
- FAD + L-Proline → 1-Pyrroline-5-carboxylate + FADH2 + H+ in the cytosol. Proline dehydrogenase (EC 1.5.99.8), encoded by WP_046976452.1.
- H2O + NAD+ + Succinic semialdehyde → 2 H+ + NADH + Succinate in the cytosol. Succinate-semialdehyde dehydrogenase (NAD) (EC 1.2.1.24), encoded by WP_046975184.1.
- H2O + NADP+ + Succinic semialdehyde → 2 H+ + NADPH + Succinate in the cytosol. Succinate-semialdehyde dehydrogenase (NADP) (EC 1.2.1.79), encoded by WP_046975184.1.
- S-Adenosylmethioninamine + Putrescine → 5-Methylthioadenosine + H+ + Spermidine in the cytosol. Spermidine synthase (EC 2.5.1.16), encoded by WP_046973961.1.
- 5-Methylthioadenosine + H2O → 5-Methylthio-D-ribose + Adenine in the cytosol. Methylthioadenosine nucleosidase (EC 3.2.2.9), encoded by WP_046973989.1.
- ATP + Reduced glutathione + Spermidine → ADP + Glutathionylspermidine + H+ + Phosphate in the cytosol. Glutathionylspermidine synthetase (EC 6.3.1.8, 6.3.1.9), encoded by WP_046976196.1.
- Glutathionylspermidine + H2O → Reduced glutathione + Spermidine in the cytosol. Glutathionylspermidine amidase (EC 3.5.1.-, 3.5.1.78), encoded by WP_046976196.1.
- L-Arginine + Succinyl-CoA → CoA + H+ + N2-Succinyl-L-arginine in the cytosol. Arginine succinyltransferase (EC 2.3.1.109), encoded by WP_046973476.1.
- 2 H+ + 2 H2O + N2-Succinyl-L-arginine → CO2 + 2 Ammonium + N2-Succinyl-L-ornithine in the cytosol. Succinylarginine dihydrolase (EC 3.5.3.23), encoded by WP_046973474.1.
- 2-Oxoglutarate + N2-Succinyl-L-ornithine → L-Glutamate + N2-Succinyl-L-glutamate 5-semialdehyde in the cytosol. Succinylornithine transaminase (EC 2.6.1.81), encoded by WP_046973477.1 or WP_046974307.1.
- H2O + NAD+ + N2-Succinyl-L-glutamate 5-semialdehyde → 2 H+ + NADH + N2-Succinyl-L-glutamate in the cytosol. Succinylglutamic semialdehyde dehydrogenase (EC 1.2.1.71), encoded by WP_046973475.1.
- H2O + N2-Succinyl-L-glutamate → L-Glutamate + Succinate in the cytosol. Succinylglutamate desuccinylase (EC 3.5.1.96), encoded by WP_046973473.1.
- Ornithine → Ammonium + L-Proline in the cytosol. Ornithine cyclodeaminase (EC 4.3.1.12), encoded by WP_082111252.1.
- 2-Oxoglutarate + Ornithine → L-Glutamate + L-Glutamate 5-semialdehyde in the cytosol. Ornithine transaminase (EC 2.6.1.13), encoded by WP_046974221.1.
- S-Adenosyl-L-methionine + H+ → S-Adenosylmethioninamine + CO2 in the cytosol. Adenosylmethionine decarboxylase (EC 4.1.1.50), encoded by WP_046973960.1.
- H2O + L-Prolinylglycine → Glycine + L-Proline in the cytosol. Aminopeptidase (pro-gly), encoded by WP_046973580.1 or WP_046973698.1 or WP_046974920.1 or WP_046976591.1.
- L-Arginine + H+ → Agmatine + CO2 in the periplasm. Arginine decarboxylase (EC 4.1.1.19), encoded by WP_046975507.1.
- 2 ATP + L-Glutamine + H2O + Bicarbonate → 2 ADP + Carbamoyl phosphate + L-Glutamate + 2 H+ + Phosphate in the cytosol. Carbamoyl-phosphate synthase (glutamine-hydrolysing) (EC 6.3.5.5), encoded by WP_046974134.1 or WP_046974135.1 or (WP_046974134.1 and WP_046974135.1).

Genes: WP_046974252.1, WP_046975365.1, WP_046976269.1, WP_046976271.1, WP_046974424.1, WP_046974097.1, WP_046974426.1, WP_046973477.1, WP_046974221.1, WP_046974307.1, WP_046973960.1, WP_046975508.1, WP_046974425.1, WP_046973580.1, WP_046973698.1, WP_046974920.1, WP_046976591.1, WP_046975507.1, WP_046974422.1, WP_046974320.1, WP_046974423.1, WP_046973476.1, WP_046974134.1, WP_046974135.1, WP_046973696.1, WP_046976649.1, WP_046976196.1, WP_046973989.1, WP_046974909.1, WP_082111252.1, WP_046976452.1, WP_046975109.1, WP_046973474.1, WP_046973473.1, WP_046973475.1, WP_046973961.1, WP_046975184.1